Isopentenyl diphosphate biosynthesis via DXP pathway in Asticcacaulis excentricus CB 48

Class: Isoprenoid biosynthesis. Proteins placed by automatic annotation (unreviewed entries).

Sub-pathway: isopentenyl diphosphate from 1-deoxy-D-xylulose 5-phosphate
Step 1 of 6: 1-deoxy-D-xylulose-5-phosphate reductoisomerase (EC 1.1.1.267). Genes: dxr (Astex_2849, E8RSL6)
  2-C-methyl-D-erythritol 4-phosphate + NADP(+) = 1-deoxy-D-xylulose 5-phosphate + NADPH + H(+) [RHEA:13717]
Step 3 of 6: 4-(cytidine 5'-diphospho)-2-C-methyl-D-erythritol kinase (EC 2.7.1.148). Genes: ispE (Astex_3124, E8RTD8)
  4-CDP-2-C-methyl-D-erythritol + ATP = 4-CDP-2-C-methyl-D-erythritol 2-phosphate + ADP + H(+) [RHEA:18437]
Step 4 of 6: 2-C-methyl-D-erythritol 2,4-cyclodiphosphate synthase (EC 4.6.1.12); 2-C-methyl-D-erythritol 4-phosphate cytidylyltransferase (EC 2.7.7.60). Genes: ispDF (Astex_2873, E8RSN9)
  4-CDP-2-C-methyl-D-erythritol 2-phosphate = 2-C-methyl-D-erythritol 2,4-cyclic diphosphate + CMP [RHEA:23864]
  2-C-methyl-D-erythritol 4-phosphate + CTP + H(+) = 4-CDP-2-C-methyl-D-erythritol + diphosphate [RHEA:13429]
Step 5 of 6: (E)-4-hydroxy-3-methylbut-2-enyl-diphosphate synthase (flavodoxin) (EC 1.17.7.3). Genes: ispG (Astex_0910, E8RLA2)
  (2E)-4-hydroxy-3-methylbut-2-enyl diphosphate + oxidized [flavodoxin] + H2O + 2 H(+) = 2-C-methyl-D-erythritol 2,4-cyclic diphosphate + reduced [flavodoxin] [RHEA:43604]
Step 6 of 6: 4-hydroxy-3-methylbut-2-enyl diphosphate reductase (EC 1.17.7.4). Genes: ispH (Astex_1567, E8RQD1)
  dimethylallyl diphosphate + 2 oxidized [2Fe-2S]-[ferredoxin] + H2O = (2E)-4-hydroxy-3-methylbut-2-enyl diphosphate + 2 reduced [2Fe-2S]-[ferredoxin] + 2 H(+) [RHEA:24825]
  isopentenyl diphosphate + 2 oxidized [2Fe-2S]-[ferredoxin] + H2O = (2E)-4-hydroxy-3-methylbut-2-enyl diphosphate + 2 reduced [2Fe-2S]-[ferredoxin] + 2 H(+) [RHEA:24488]
